Organism: Cucumis sativus L.
Source: MapMan bin assignment (PLAZA 5.0)

Subgroup 1 (3):
CsaV3_3G000760, CsaV3_5G023160, CsaV3_7G000900

Subgroup 2 (2):
CsaV3_2G021100, CsaV3_5G036020

Subgroup 3 (1):
CsaV3_2G031070

MapMan bin: RNA processing > RNA chaperone activities
Identifier: 16.7
Parent bin: RNA processing
Child terms with annotated genes: RNA processing > RNA chaperone activities > RNA chaperone (CSP) (3); RNA processing > RNA chaperone activities > RNA chaperone (RZ1) (2); RNA processing > RNA chaperone activities > RNA chaperone (LA/IRP2) (1)
